A KEGG organism pathway
Organism: Halovivax ruber (Prokaryotes > Archaea > Methanobacteriota > Halovivax)
The steps and any description are KEGG's general ones. This genome's genes are matched to them by orthology.

## Reactions
* 1,2-Diacyl-3-alpha-D-glucosyl-sn-glycerol => alpha-Kojibiosyldiacylglycerol. UDP-glucose + 1,2-Diacyl-3-alpha-D-glucosyl-sn-glycerol <=> UDP + alpha-Kojibiosyldiacylglycerol (R05164, EC 2.4.1.208). Catalysed by 1,2-diacylglycerol-3-alpha-glucose alpha-1,2-glucosyltransferase: Halru_2739.
* D-Glyceraldehyde <=> D-Glycerate. D-Glyceraldehyde + NAD+ + H2O <=> D-Glycerate + NADH + H+ (R01752, EC 1.2.1.3). Catalysed by aldehyde dehydrogenase (NAD+): Halru_1263, Halru_3145, Halru_1057.

The pathway described above: Glycerolipid metabolism - Halovivax ruber
KEGG pathway hru00561
Class: Metabolism > Lipid metabolism
